EMBL GEMs Streptomyces flavovariabilis NRRL B 16367, a genome-scale metabolic model of Streptomyces flavovariabilis NRRL B 16367: subsystems with one or two reactions
The model file names no subsystems; reactions are grouped by the subsystem or pathway that their identifiers have in BiGG, VMH, KEGG or MetaCyc, so a group may be only a fragment of its pathway.

Glycolysis
1. Dehydrogluconokinase, EC 2.7.1.13
   ATP + 2 H+ + 2-Dehydro-D-gluconate → ADP + 6-Phospho-2-dehydro-D-gluconate  (cytosol)
   Genes: WP_031132678.1
2. Phosphogluconate 2 dehydrogenase, EC 1.1.1.43
   NADPH + 6-Phospho-2-dehydro-D-gluconate ⇌ 6-Phospho-D-gluconate + 2 H+ + NADP+  (cytosol)
   Genes: WP_031130660.1

Benzoate degradation
1. 3-oxoadipyl-CoA thiolase, EC 2.3.1.174
   CoA + 3-Oxoadipyl-CoA → Acetyl-CoA + Succinyl-CoA  (cytosol)
   Genes: WP_031131411.1 or WP_031135232.1

Urea cycle and metabolism of amino groups
1. 4-Aminobutyraldehyde:NAD+ oxidoreductase, EC 1.2.1.3
   4-Aminobutanal + H2O + NADP+ → 4-Aminobutanoate + 2 H+ + NADPH  (cytosol)
   Genes: WP_031139139.1

Aminosugars metabolism
1. Phosphoacetylglucosamine mutase, EC 5.4.2.3
   N-Acetyl-D-glucosamine 6-phosphate ⇌ N-Acetyl-D-glucosamine 1-phosphate  (cytosol)
   Genes: WP_031133126.1

Nucleotides
1. Adenylate kinase (d form)
   DAMP + DATP ⇌ 2 DADP  (cytosol)
   Genes: WP_031141311.1
2. Sulfate adenylyltransferase, EC 2.7.7.4
   ATP + H+ + Sulfate → Adenosine 5'-phosphosulfate + Diphosphate  (cytosol)
   Genes: WP_031133924.1 and WP_031133926.1

Purine synthesis
1. Adenosine kinase
   Adenosine + GTP → AMP + GDP + H+  (cytosol)
   Genes: WP_031131835.1
2. Adenosine kinase
   Adenosine + DGTP → AMP + DGDP + H+  (cytosol)
   Genes: WP_031131835.1

Transport of unknown mechanism
1. Acetamide transport, extracellular
   Acetamide [extracellular space] ⇌ Acetamide [cytosol]

Coenzymes and prosthetic groups
1. 4 amino 5 hydroxymethyl 2 methylpyrimidine synthetase
   5-amino-1-(5-phospho-D-ribosyl)imidazole + H2O → 4-Amino-5-hydroxymethyl-2-methylpyrimidine + Glycolaldehyde + 0.5 O2 + Phosphate  (cytosol)
   Genes: WP_031137706.1
2. Biotin synthase, EC 2.8.1.6
   Dethiobiotin + 2 Sulfur → Biotin + H+ + Hydrogen sulfide  (cytosol)
   Genes: WP_031137047.1

IMP Biosynthesis
1. Phosphoribosylaminoimidazole carboxylase, EC 4.1.1.21
   5-amino-1-(5-phospho-D-ribosyl)imidazole + CO2 ⇌ 5-amino-1-(5-phospho-D-ribosyl)imidazole-4-carboxylate + H+  (cytosol)
   Genes: (WP_031138431.1 and WP_031138507.1) or (WP_031138507.1 and WP_078899324.1)

Amino Acid Metabolism
1. L-alanine dehydrogenase, EC 1.4.1.1
   L-Alanine + H2O + NAD+ → H+ + NADH + Ammonium + Pyruvate  (cytosol)
   Genes: WP_031141775.1 or WP_037669248.1
2. Ornithine transacetylase, EC 2.3.1.35
   N2-Acetyl-L-ornithine + L-Glutamate ⇌ N-Acetyl-L-glutamate + Ornithine  (cytosol)
   Genes: WP_031132850.1 or WP_031142073.1

Purine metabolism
1. Allantoin transport in via proton symport
   Allantoin [extracellular space] + H+ [extracellular space] ⇌ Allantoin [cytosol] + H+ [cytosol]
   Genes: WP_031132197.1
2. Nucleoside diphosphate kinase  ATPIDP, EC 2.7.4.6
   ATP + IDP → ADP + ITP  (cytosol)
   Genes: WP_031130869.1

Ubiquinone Biosynthesis
1. S-adenosylmethione:2-demthylmenaquinone methyltransferase (menaquinone 8)
   2-Demethylmenaquinone 8 + S-Adenosyl-L-methionine + H+ → S-Adenosyl-L-homocysteine + Menaquinol 8  (cytosol)
   Genes: WP_031141098.1

beta-Alanine metabolism
1. B alanine pyruvate aminotransferase, EC 2.6.1.18
   Beta-Alanine + Pyruvate ⇌ L-Alanine + Malonate semialdehyde  (cytosol)

Urea cycle/amino group metabolism
1. Arginase, EC 3.5.3.1
   L-Arginine + H2O → Ornithine + Urea  (cytosol)
   Genes: WP_031135095.1

Glycine, serine and threonine metabolism
1. Betaine-aldehyde dehydrogenase, EC 1.2.1.8
   Betaine aldehyde + H2O + NAD+ → Glycine betaine + 2 H+ + NADH  (cytosol)
   Genes: WP_031133578.1 or WP_031134462.1 or WP_031138812.1
2. Glycine-cleavage complex, EC 1.4.4.2
   Glycine + H+ + Lipoylprotein → CO2 + S Aminomethyldihydrolipoylprotein  (cytosol)
   Genes: WP_031143196.1

Alternate Carbon and Nitrogen source, Amines and Polyamines Metabolism
1. Betaine-aldehyde dehydrogenase, EC 1.2.1.8
   Betaine aldehyde + H2O + NADP+ → Glycine betaine + 2 H+ + NADPH  (cytosol)
   Genes: WP_031133578.1 or WP_031134462.1

Butanoate metabolism
1. R R  butanediol dehydrogenase, EC 1.1.1.4
   NAD+ + R R 2 3 Butanediol ⇌ H+ + NADH + R Acetoin  (cytosol)
   Genes: WP_037669239.1 or WP_051905882.1
2. HCO3 equilibration reaction, EC 4.2.1.1
   CO2 + H2O ⇌ H+ + Bicarbonate  (cytosol)
   Genes: WP_031131103.1 or WP_031131972.1 or WP_031136676.1 or WP_031140412.1 or WP_037668436.1 (can also be spontaneous)

Aromatic Compounds Degradation, Toluene Pathway
1. Catechol 2 3 dioxygenase, EC 1.13.11.2
   O2 + Catechol → 2-Hydroxymuconate semialdehyde  (cytosol)
   Genes: WP_031143023.1
2. 2 hydroxymuconic semi aldehyde, EC 3.7.1.9
   H2O + 2-Hydroxymuconate semialdehyde → Formate + 2 H+ + 2-Oxopent-4-enoate  (cytosol)
   Genes: WP_031143651.1

Secondary transporters
1. 2-dehydro-3-deoxy-D-gluconate transport via proton symport, reversible
   2-Dehydro-3-deoxy-D-gluconate [extracellular space] + H+ [extracellular space] ⇌ 2-Dehydro-3-deoxy-D-gluconate [cytosol] + H+ [cytosol]
2. D sorbitol transport in via proton symport
   H+ [extracellular space] + D-Sorbitol [extracellular space] → H+ [cytosol] + D-Sorbitol [cytosol]

Folate biosynthesis
1. Dihydroneopterin aldolase
   Dihydroneopterin → Glycolaldehyde + 2 Amino 4 hydroxy 6 hydroxymethyl 7 8 dihydropteridine  (cytosol)
2. PABB, EC 2.6.1.85
   Chorismate + Ammonium → 4-amino-4-deoxychorismate + H2O  (cytosol)
   Genes: WP_078899377.1

UTP/CTP de novo Synthesis
1. DHORD3, EC 1.3.3.1
   (S)-Dihydroorotate + Menaquinone 6 ⇌ Orotate + Menaquinol 6  (cytosol)
   Genes: WP_031138952.1

Phenylacetyl-CoA pathway
1. 1,2-Dihydroxy-1,2-dihydrophenylacetyl-CoA Hydratase/Isomerase/Ketothiolase complex
   CoA + 2 H2O + 1,2-Dihydroxy-1,2-dihydrophenylacetyl-CoA → (3S)-3-Hydroxyadipyl-CoA + Acetyl-CoA + H+ + H2  (cytosol)
   Genes: WP_031134965.1 and WP_031135040.1 and WP_031136054.1

Riboflavin metabolism
1. GTP cyclohydrolase II
   GTP + 3 H2O → Formate + 2 H+ + Diphosphate + 2 5 Diamino 6 hydroxy 4 5 phosphoribosylamino pyrimidine  (cytosol)
   Genes: WP_031137843.1 or WP_031138887.1
2. Diaminohydroxyphosphoribosylaminopyrimidine deaminase
   H+ + H2O + 2 5 Diamino 6 hydroxy 4 5 phosphoribosylamino pyrimidine → 5-Amino-6-(5'-phosphoribosylamino)uracil + Ammonium  (cytosol)

Cellulose Metabolism
1. Endoglucanase (beta-1,4 glc) (extracellular)
   124 H2O + Celluose (n=500 repeating units, beta-1,4 glc) → 125 Cellulose (n=4 repeating units)  (extracellular space)
   Genes: WP_031138291.1

Methane metabolism
1. Formate dehydrogenase, EC 1.2.1.2
   Formate + NAD+ → CO2 + NADH  (cytosol)
   Genes: WP_031132158.1 and WP_031136329.1

Wood Ljungadhl Pathway
1. Formate Dehydrogenase(Ferredoxin dependent)
   CO2 + H+ + Ferredoxin (reduced form 4:2) → Formate + Ferredoxin (oxidized form 4:2)  (cytosol)
   Genes: WP_031136324.1

Iron uptake and metabolism
1. Flavodoxin reductase (NADPH)
   2 Flavodoxin semi oxidized + NADPH → 2 Flavodoxin reduced + H+ + NADP+  (cytosol)

Photosynthesis
1. Ferredoxin---NADP+ reductase, EC 1.18.1.2
   H+ + NADP+ + 2 Reduced ferredoxin ⇌ NADPH + 2 Oxidized ferredoxin  (cytosol)

Respiratory chain
1. FRDO, EC 1.18.1.2
   NADP+ + Reduced ferredoxin ⇌ H+ + NADPH + Oxidized ferredoxin  (cytosol)
   Genes: WP_031141202.1 and WP_031141204.1
2. LDH D1
   D-Lactate + Menaquinone 6 → Pyruvate + Menaquinol 6  (cytosol)
   Genes: WP_031142196.1

One carbon pool by folate
1. Glycine cleavage complex, EC 2.1.2.10
   5,6,7,8-Tetrahydrofolate + S Aminomethyldihydrolipoylprotein → 5,10-Methylenetetrahydrofolate + Ammonium + Dihydrolipolprotein  (cytosol)
   Genes: WP_031137903.1 or (WP_031137901.1 and WP_031137903.1)

Putative Transporters
1. D-glucarate transport via proton symport, reversible
   D-Glucarate [extracellular space] + H+ [extracellular space] ⇌ D-Glucarate [cytosol] + H+ [cytosol]
   Genes: WP_031137500.1

Glutathione metabolism
1. Glutathione peridoxase, EC 1.11.1.9
   2 Reduced glutathione + Hydrogen peroxide → Oxidized glutathione + 2 H2O  (cytosol)
   Genes: WP_031136154.1

Terpenoid backbone biosynthesis
1. Hydroxymethylglutaryl-CoA lyase, EC 4.1.3.4
   Hydroxymethylglutaryl CoA → Acetoacetate + Acetyl-CoA  (cytosol)
   Genes: WP_031130512.1

Citrate cycle (TCA cycle)
1. Isocitrate dehydrogenase (NAD), EC 1.1.1.41
   Isocitrate + NAD+ ⇌ 2-Oxoglutarate + CO2 + NADH  (cytosol)
   Genes: WP_031137359.1

ICIT transport
1. Isocitrate transport inout via proton symport
   H+ [extracellular space] + Isocitrate [extracellular space] ⇌ H+ [cytosol] + Isocitrate [cytosol]
   Genes: WP_031141636.1

Fatty acid elongation
1. B-ketoacyl synthetase (palmitate, n-C16:0), EC 2.3.1.85
   Acetyl-CoA + 20 H+ + 7 Malonyl-CoA + 14 NADPH → 7 CO2 + 8 CoA + 6 H2O + Hexadecanoate (n-C16:0) + 14 NADP+  (cytosol)
   Genes: WP_031131295.1 and WP_031139121.1

Channel-type facilitator
1. Potassium transport out via proton antiport
   Potassium [cytosol] + H+ [extracellular space] → H+ [cytosol] + Potassium [extracellular space]
   Genes: WP_031137341.1
2. Nitrite transport, extracellular
   Nitrite [cytosol] → Nitrite [extracellular space]
   Genes: WP_031139992.1

Laminarine Metabolism
1. Laminaribiase
   H2O + Laminaribiose → 2 D-Glucose  (cytosol)
   Genes: WP_031133093.1 or WP_037669362.1
2. Laminarinase (extracellular)
   14 H2O + Laminarin (n=30 repeat units, beta -1,3 glc) → 15 Laminaribiose  (extracellular space)
   Genes: WP_031134940.1

Inositol phosphate metabolism
1. Myo Inositol 1 phosphate synthase, EC 5.5.1.4
   D-Glucose 6-phosphate → 1D-myo-Inositol 1-phosphate  (cytosol)
   Genes: WP_031136301.1 or WP_031137680.1

1 2 Propanediol Catabolism
1. Methylmalonate-semialdehyde dehydrogenase (propanol), EC 1.2.1.87
   CoA + NAD+ + Propanal ⇌ H+ + NADH + Propanoyl-CoA  (cytosol)
   Genes: WP_031135251.1

Inositol Metabolism
1. Methylmalonate-semialdehyde dehydrogenase (malonic semialdehyde), EC 1.2.1.27
   CoA + Malonate semialdehyde + NAD+ → Acetyl-CoA + CO2 + NADH  (cytosol)
   Genes: WP_031130612.1 or WP_031135251.1

Mannitol Metabolism
1. Mannitol dehydrogenase (fructose), EC 1.1.1.67
   NAD+ + D-Mannitol → D-Fructose + H+ + NADH  (cytosol)
   Genes: WP_031136244.1
2. Mannitol dehydrogenase, EC 1.1.1.255
   NAD+ + D-Mannitol ⇌ H+ + D-Mannose + NADH  (cytosol)
   Genes: WP_031136244.1

Sugar Metabolism
1. MOTS
   Maltoheptaose → Maltooligosyltrehalose  (cytosol)
   Genes: WP_031133883.1
2. MOTH
   H2O + Maltooligosyltrehalose → Maltopentaose + Trehalose  (cytosol)
   Genes: WP_031133872.1

NAD Metabolism
1. Nicotinate-mononucleotide adenylyltransferase, EC 6.3.5.1
   ATP + Deamino-NAD+ + L-Glutamine + H2O → AMP + L-Glutamate + H+ + NAD+ + Diphosphate  (cytosol)
   Genes: WP_031131659.1
2. Nicotinamide ribonucleotide phosphohydrolase, EC 3.1.3.5
   H2O + NMN → Phosphate + N Ribosylnicotinamide C11H15N2O5  (cytosol)

Nicotinate and nicotinamide metabolism
1. NAPRTase, EC 2.4.2.11
   H+ + Nicotinate + 5-Phospho-alpha-D-ribose 1-diphosphate → Nicotinate D-ribonucleotide + Diphosphate  (cytosol)
   Genes: WP_031140071.1

Other
1. Ammomnium proton dissociation
   H+ + Ammonia ⇌ Ammonium  (cytosol)
   Genes: none (spontaneous)

Biomass and maintenance functions
1. Nucleoside-triphosphatase (ATP), EC 3.6.4.9
   ATP + H2O → ADP + H+ + Phosphate  (cytosol)
   Genes: WP_031132307.1 or WP_031134039.1 or WP_031136361.1 or WP_031141919.1
2. ATP maintenance requirement, EC 3.6.1.15, 3.6.1.3, 3.6.1.5
   ATP + H2O → ADP + H+ + Phosphate  (cytosol)
   Genes: none (spontaneous)

Nitrite metabolism
1. NTRARz
   Nitrate + Reduced thioredoxin → H2O + Nitrite + Oxidized thioredoxin  (cytosol)
   Genes: WP_031132607.1

Gluconeogenesis
1. Pyruvate dehydrogenase (lipoamide), EC 1.2.4.1
   H+ + Pyruvate + Lipoamide → CO2 + S-Acetyldihydrolipoamide  (cytosol)
   Genes: WP_031143683.1 or (WP_031137524.1 and WP_031137525.1)
2. Pyruvate dehydrogenase (dihydrolipoamide) reversible, EC 2.3.1.12
   CoA + S-Acetyldihydrolipoamide ⇌ Acetyl-CoA + Dihydrolipoamide  (cytosol)
   Genes: WP_031139125.1

Phenylalanine metabolism
1. Phenylacetyl-CoA oxygenase/reductase
   H2 + O2 + Phenylacetyl-CoA → 1,2-Dihydroxy-1,2-dihydrophenylacetyl-CoA  (cytosol)
   Genes: WP_031142173.1 and WP_031142175.1 and WP_031142177.1 and WP_031142179.1 and WP_037669053.1

Respiration
1. Polyphosphate kinase
   ATP + Diphosphate → ADP + Inorganic triphosphate  (cytosol)
   Genes: WP_031134439.1 or WP_031143418.1
2. Polyphosphate kinase
   ATP + Phosphate → ADP + Diphosphate  (cytosol)
   Genes: WP_031134439.1

CoA Biosynthesis
1. 4'-Phosphopantothenate:L-cysteine ligase, EC 6.3.2.5
   D-4'-Phosphopantothenate + ATP + L-Cysteine → N-((R)-4-Phosphopantothenoyl)-L-cysteine + AMP + H+ + Diphosphate  (cytosol)
   Genes: WP_031138940.1

Vitamin B6 metabolism
1. Pyridoxine oxidase, EC 1.4.3.5
   O2 + Pyridoxine → Hydrogen peroxide + Pyridoxal  (cytosol)
   Genes: WP_031135993.1 or WP_031144167.1

Pyridoxine Metabolism
1. Pyridoxal oxidase, EC 1.4.3.5
   2 Hydrogen peroxide + Pyridoxamine → 2 H2O + Ammonium + 0.5 O2 + Pyridoxal  (cytosol)
   Genes: WP_031135993.1

Raffinose Metabolism
1. Raffinose hydrolyzing enzyme, EC 3.2.1.26
   H2O + Raffinose → D-Fructose + Melibiose  (cytosol)
   Genes: WP_037667825.1 or WP_045297227.1

Alternate Carbon source
1. Raffinose hydrolase, EC 3.2.1.26
   H2O + Raffinose → D-Fructose + Melibiose  (periplasm)
   Genes: WP_037667825.1

Cofactor Metabolism
1. SHCHCS
   Isochorismate + Succinic semialdehyde → 2-Succinyl-6-hydroxy-2,4-cyclohexadiene-1-carboxylate + Pyruvate  (cytosol)
2. SHCHF2
   Fe2+ + Sirohydrochlorin 2 → 2 H+ + Siroheme  (cytosol)
   Genes: WP_031139102.1

Glycogen and sucrose metabolism
1. Sucrose phosphate synthase, EC 2.4.1.14
   D-Fructose 6-phosphate + UDPglucose → H+ + Sucrose 6-phosphate + UDP  (cytosol)

Alanine, aspartate and glutamate metabolism
1. Serine-pyruvate aminotransferase, EC 2.6.1.51
   Pyruvate + L-Serine ⇌ L-Alanine + Hydroxypyruvate  (cytosol)
   Genes: WP_078899475.1

Oxidoreduction of electron transfer metabolites
1. Succinyl-coA reductase (NADPH), EC 1.2.1.76
   H+ + NADPH + Succinyl-CoA ⇌ CoA + NADP+ + Succinic semialdehyde  (cytosol)
   Genes: WP_031142198.1

Cofactor and Prosthetic Group Metabolism
1. Hydrogen peroxide reductase (thioredoxin), EC 1.11.1.16
   Hydrogen peroxide + Reduced thioredoxin → 2 H2O + Oxidized thioredoxin  (cytosol)
   Genes: (WP_030847066.1 and WP_031140102.1) or (WP_031135712.1 and WP_031140102.1) or (WP_031140102.1 and WP_031140973.1)

Tryptophan metabolism
1. Tryptophan transaminase, EC 2.6.1.27
   2-Oxoglutarate + L-Tryptophan ⇌ L-Glutamate + Indolepyruvate  (cytosol)
   Genes: WP_031132484.1 or WP_031136377.1 or WP_031138845.1 or WP_031140891.1

UREA CYCLE
1. Urease, EC 3.5.1.5
   2 H+ + H2O + Urea → CO2 + 2 Ammonium  (cytosol)
   Genes: WP_031137071.1 and WP_031138031.1 and WP_078899583.1